AGORA2 Lachnospiraceae nov ERR1203964: Urea cycle
Organism: Lachnospiraceae nov ERR1203964
4 reactions and 3 genes.
Reactions are grouped by the subsystem they have in other AGORA2 strains.

- Acetyl-CoA + L-glutamate → N-acetyl-L-glutamate(2-) + CoA + H+ in the cytoplasm. N-acetylglutamate synthase (EC 2.3.1.1), encoded by ERR1203964.contigs.RAST.CDS.2122. MetaNetX MNXR30582.
- 2-acetamido-5-oxopentanoate + NADP+ + phosphate ⇌ N-acetyl-L-gamma-glutamyl phosphate(3-) + H+ + NADPH in the cytoplasm. N-acetyl-g-glutamyl-phosphate reductase (EC 1.2.1.38), encoded by ERR1203964.contigs.RAST.CDS.2120. MetaNetX MNXR571.
- L-Glutamate 5-semialdehyde → 1-Pyrroline-5-carboxylate + H2O + H+ in the cytoplasm. L-Glutamate 5-Semialdehyde Dehydratase (Spontaneous), no gene assigned. Rhea 28237; KEGG R03314; MetaNetX MNXR99897.
- Carbamoyl phosphate + Ornithine ⇌ L-citrulline + H+ + phosphate in the cytoplasm. ornithine carbamoyltransferase (EC 2.1.3.3), encoded by ERR1203964.contigs.RAST.CDS.3394. MetaNetX MNXR51003.

Genes: ERR1203964.contigs.RAST.CDS.2122, ERR1203964.contigs.RAST.CDS.2120, ERR1203964.contigs.RAST.CDS.3394